Pathway: D-Amino acid metabolism - Fusobacterium hwasookii
KEGG pathway fhw00470
Organism: Fusobacterium hwasookii (Prokaryotes > Bacteria > Fusobacteriota > Fusobacterium)
Derived from the reference map by orthology, which does not show that the pathway is active here.
Class: Metabolism > Metabolism of other amino acids

[Reactions]
  L-Histidine <=> D-Histidine (R12313, EC 5.1.1.24). Catalysed by histidine racemase: RN87_01210.
  D-Ornithine <=> (2R,4S)-2,4-Diaminopentanoate (R02461, EC 5.4.3.5). Catalysed by D-ornithine 4,5-aminomutase subunit beta: RN87_08660; D-ornithine 4,5-aminomutase subunit alpha: RN87_08665.
  (2R,4S)-2,4-Diaminopentanoate <=> 2-Amino-4-oxopentanoic acid. (2R,4S)-2,4-Diaminopentanoate + H2O + NAD+ <=> 2-Amino-4-oxopentanoic acid + Ammonia + NADH + H+ (R04200, EC 1.4.1.12, 1.4.1.26). Catalysed by 2,4-diaminopentanoate dehydrogenase: RN87_08680.
  (2R,4S)-2,4-Diaminopentanoate <=> 2-Amino-4-oxopentanoic acid. (2R,4S)-2,4-Diaminopentanoate + NADP+ + H2O <=> 2-Amino-4-oxopentanoic acid + NADPH + Ammonia + H+ (R04201, EC 1.4.1.12). Catalysed by 2,4-diaminopentanoate dehydrogenase: RN87_08680.
  L-Arginine <=> D-Arginine (R00567, EC 5.1.1.10). Catalysed by amino-acid racemase: RN87_10800.
  L-Alanine <=> D-Alanine (R00401, EC 5.1.1.1). Catalysed by alanine racemase: RN87_05095, RN87_05475.
  D-Alanine => D-Alanyl-D-alanine. ATP + 2 D-Alanine <=> ADP + Orthophosphate + D-Alanyl-D-alanine (R01150, EC 6.3.2.4). Catalysed by D-alanine-D-alanine ligase: RN87_04515.
  L-Glutamine <=> D-Glutamine (R00579, EC 5.1.1.10). Catalysed by amino-acid racemase: RN87_10800.
  D-Glutamine => D-Glutamate. D-Glutamine + H2O <=> D-Glutamate + Ammonia (R01579, EC 3.5.1.2). Catalysed by glutaminase: RN87_04710.
  D-Glutamate => UDP-N-acetylmuramoyl-L-alanyl-D-glutamate. ATP + UDP-N-acetylmuramoyl-L-alanine + D-Glutamate <=> ADP + Orthophosphate + UDP-N-acetylmuramoyl-L-alanyl-D-glutamate (R02783, EC 6.3.2.9). Catalysed by UDP-N-acetylmuramoylalanine--D-glutamate ligase: RN87_04495.
  N-Acetyl-D-glutamate <=> N-Acetyl-L-glutamate (R13097, EC 5.1.1.25). Catalysed by L-Ala-D/L-Glu epimerase / N-acetyl-D-glutamate racemase: RN87_03860.
  L-Glutamate <=> D-Glutamate (R00260, EC 5.1.1.3). Catalysed by glutamate racemase: RN87_08690, RN87_05225.
  L-Serine <=> D-Serine (R00589, EC 5.1.1.10). Catalysed by amino-acid racemase: RN87_10800.
  L-Ornithine <=> D-Ornithine (R00672, EC 5.1.1.10, 5.1.1.12). Catalysed by ornithine racemase: RN87_08640; amino-acid racemase: RN87_10800.
  L-Cysteine <=> D-Cysteine (R00903, EC 5.1.1.10). Catalysed by amino-acid racemase: RN87_10800.
  D-Proline => 5-Aminopentanoate. 5-Aminopentanoate <=> D-Proline (R02825, EC 1.4.1.12). Catalysed by 2,4-diaminopentanoate dehydrogenase: RN87_08680.
  L-Lysine <=> D-Lysine (R00460, EC 5.1.1.10). Catalysed by amino-acid racemase: RN87_10800.
  D-Lysine <=> (2R,5S)-2,5-Diaminohexanoate (R02852, EC 5.4.3.3). Catalysed by beta-lysine 5,6-aminomutase alpha subunit: RN87_00380; beta-lysine 5,6-aminomutase beta subunit: RN87_00375.
  (2R,5S)-2,5-Diaminohexanoate => 2-Amino-5-oxohexanoate. (2R,5S)-2,5-Diaminohexanoate + H2O + NAD+ <=> 2-Amino-5-oxohexanoate + Ammonia + NADH + H+ (R04687, EC 1.4.1.12). Catalysed by 2,4-diaminopentanoate dehydrogenase: RN87_08680.
  (2R,5S)-2,5-Diaminohexanoate => 2-Amino-5-oxohexanoate. (2R,5S)-2,5-Diaminohexanoate + H2O + NADP+ <=> 2-Amino-5-oxohexanoate + Ammonia + NADPH + H+ (R04688, EC 1.4.1.12). Catalysed by 2,4-diaminopentanoate dehydrogenase: RN87_08680.
